Organism: Companilactobacillus nodensis DSM 19682 = JCM 14932 = NBRC 107160. Proteins placed by automatic annotation (unreviewed entries).

Sub-pathway: GMP from guanine
Step 1 of 1: hypoxanthine phosphoribosyltransferase (EC 2.4.2.8). Genes: FD03_GL000361 (A0A0R1K7S1)
  GMP + diphosphate = guanine + 5-phospho-alpha-D-ribose 1-diphosphate [RHEA:25424]
  IMP + diphosphate = hypoxanthine + 5-phospho-alpha-D-ribose 1-diphosphate [RHEA:17973]

Pathway: GMP biosynthesis via salvage pathway (purine metabolism) in Companilactobacillus nodensis DSM 19682 = JCM 14932 = NBRC 107160.
